# Mismatch repair - Mycolicibacterium anyangense
KEGG pathway many03430
Organism: Mycolicibacterium anyangense (Prokaryotes > Bacteria > Actinomycetota > Mycolicibacterium)
Projected from a reference pathway through KEGG orthologs, so not all of it need apply to this organism.
Class: Genetic Information Processing > Replication and repair

Genes
* uvrD1 (MANY_29330): ATP-dependent DNA helicase UvrD1 [K03657; EC 5.6.2.4]
* MANY_53420: ATP-dependent DNA helicase [K03657; EC 5.6.2.4]
* MANY_53500: DNA helicase [K03657; EC 5.6.2.4]
* xseA (MANY_26860): exodeoxyribonuclease 7 large subunit [K03601; EC 3.1.11.6]
* xseB (MANY_26870): exodeoxyribonuclease 7 small subunit [K03602; EC 3.1.11.6]
* MANY_21130: hypothetical protein [K03111]
* ssb (MANY_39000): single-stranded DNA-binding protein [K03111]
* dnaE1 (MANY_11230): DNA-directed DNA polymerase [K02337; EC 2.7.7.7]
* dnaN (MANY_38550): DNA polymerase III subunit beta [K02338; EC 2.7.7.7]
* MANY_35260: hypothetical protein [K02343; EC 2.7.7.7]
* MANY_20230: hypothetical protein [K02340; EC 2.7.7.7]
* MANY_34140: DNA polymerase III subunit delta' [K02341; EC 2.7.7.7]
* MANY_18230: hypothetical protein [K02342; EC 2.7.7.7]
* dnaQ (MANY_35140): DNA polymerase III subunit epsilon [K02342; EC 2.7.7.7]
* ligA (MANY_03520): DNA ligase [K01972; EC 6.5.1.2]
